EMBL GEMs Streptomyces venezuelae ATCC 15439: Nucleotides and nucleic acids
Organism: Streptomyces venezuelae ATCC 15439
5 reactions and 2 genes.
The model file names no subsystems; reactions are grouped by the subsystem or pathway that their identifiers have in BiGG, VMH, KEGG or MetaCyc, so a group may be only a fragment of its pathway.

1. 3  nucleotidase  3  AMP (3NUCLE1), EC 3.1.3.6
   H2O + 3'-AMP → Adenosine + Phosphate  (cytosol)
   Genes: WP_055644122.1

2. 3  nucleotidase  3  UMP (3NUCLE2), EC 3.1.3.6
   H2O + 3'-UMP → Phosphate + Uridine  (cytosol)
   Genes: WP_055644122.1

3. 3  nucleotidase  3  cMP (3NUCLE3), EC 3.1.3.6
   H2O + 3'-cmp → Cytidine + Phosphate  (cytosol)
   Genes: WP_055644122.1

4. 3  nucleotidase  guanosine 3  phosphate (3NUCLE4), EC 3.1.3.6
   H2O + 3'-GMP → Guanosine + Phosphate  (cytosol)
   Genes: WP_055644122.1

5. Deoxycytidine kinase (ADADir), EC 2.7.1.145, 2.7.1.213, 2.7.1.74
   ATP + Deoxycytidine → ADP + DCMP + H+  (cytosol)
   Genes: WP_055639695.1

Genes: WP_055644122.1, WP_055639695.1